[NiFe] hydrogenase maturation in Actinomadura bangladeshensis

Class: Protein modification. Proteins placed by automatic annotation (unreviewed entries).

Member. Genes: hypF (E1284_06975, A0A4R4PCQ3)
  C-terminal L-cysteinyl-[HypE protein] + carbamoyl phosphate + ATP + H2O = C-terminal S-carboxamide-L-cysteinyl-[HypE protein] + AMP + phosphate + diphosphate + H(+) [RHEA:55636]
